Glycine, serine and threonine metabolism - Paenimyroides ceti
KEGG pathway pcet00260
Organism: Paenimyroides ceti (Prokaryotes > Bacteria > Bacteroidota > Paenimyroides)
Derived from the reference map by orthology, which does not show that the pathway is active here.
Only part of this genome's gene assignments is listed here.
Class: Metabolism > Amino acid metabolism

[Glycine cleavage system (module M00621, partly present)]
(1) Glycine + Lipoylprotein => [Protein]-S8-aminomethyldihydrolipoyllysine + CO2. Reaction R03425.
(2) [Protein]-S8-aminomethyldihydrolipoyllysine + Tetrahydrofolate <=> Dihydrolipoylprotein + 5,10-Methylenetetrahydrofolate + Ammonia (R04125, EC 2.1.2.10). Catalysed by glycine cleavage system T protein (aminomethyltransferase): gcvT (ACKVMI_14320).
(3) Dihydrolipoylprotein => Lipoylprotein. Dihydrolipoylprotein + NAD+ <=> Lipoylprotein + NADH + H+ (R03815, EC 1.8.1.4). Catalysed by dihydrolipoyl dehydrogenase: lpdA (ACKVMI_00475), lpdA (ACKVMI_06265).
(4) From the substrate of step 2: Glycine + Tetrahydrofolate => Ammonia + 5,10-Methylenetetrahydrofolate. Glycine + Tetrahydrofolate + NAD+ <=> 5,10-Methylenetetrahydrofolate + Ammonia + CO2 + NADH + H+ (R01221, EC 1.4.1.27). Catalysed by dihydrolipoyl dehydrogenase: lpdA; glycine cleavage system T protein (aminomethyltransferase): gcvT.

[Further reactions]
- L-Aspartate => 4-Phospho-L-aspartate. ATP + L-Aspartate <=> ADP + 4-Phospho-L-aspartate (R00480, EC 2.7.2.4). Catalysed by bifunctional aspartokinase / homoserine dehydrogenase 1: thrA (ACKVMI_09270).
- L-Aspartate 4-semialdehyde <=> L-Homoserine. L-Homoserine + NAD+ <=> L-Aspartate 4-semialdehyde + NADH + H+ (R01773, EC 1.1.1.3). Catalysed by bifunctional aspartokinase / homoserine dehydrogenase 1: thrA.
- L-Aspartate 4-semialdehyde <=> L-Homoserine. L-Homoserine + NADP+ <=> L-Aspartate 4-semialdehyde + NADPH + H+ (R01775, EC 1.1.1.3). Catalysed by bifunctional aspartokinase / homoserine dehydrogenase 1: thrA.
- Glycine <=> L-Serine. 5,10-Methylenetetrahydrofolate + Glycine + H2O <=> Tetrahydrofolate + L-Serine (R00945, EC 2.1.2.1). Catalysed by glycine hydroxymethyltransferase: glyA (ACKVMI_14805).
